Organism: Fusarium ambrosium. Proteins placed by automatic annotation (unreviewed entries).

Member: glycogen(starch) synthase (EC 2.4.1.11). Genes: CDV31_009450 (A0A428TUQ9)
  [(1->4)-alpha-D-glucosyl](n) + UDP-alpha-D-glucose = [(1->4)-alpha-D-glucosyl](n+1) + UDP + H(+) [RHEA:18549]
Other members. Genes: CDV31_005594 (A0A428UIS4)

Pathway: glycogen biosynthesis (glycan biosynthesis) in Fusarium ambrosium.
